# Caprolactam degradation - Vibrio spartinae
KEGG pathway vsr00930
Organism: Vibrio spartinae (Prokaryotes > Bacteria > other Gammaproteobacteria > Vibrio)
Genes are placed on KEGG's reference pathway by orthology. The organism may not use every step.
Class: Metabolism > Xenobiotics biodegradation and metabolism

[Reactions]
- epsilon-Caprolactone => 6-Hydroxyhexanoic acid. epsilon-Caprolactone + H2O <=> 6-Hydroxyhexanoic acid (R03751, EC 3.1.1.17). Catalysed by gluconolactonase: gnl (Vspart_00579).
- 5-Carboxy-2-pentenoyl-CoA => (3S)-3-Hydroxyadipyl-CoA. 5-Carboxy-2-pentenoyl-CoA + H2O <=> (3S)-3-Hydroxyadipyl-CoA (R06942, EC 4.2.1.17). Catalysed by 3-hydroxyacyl-CoA dehydrogenase / enoyl-CoA hydratase / 3-hydroxybutyryl-CoA epimerase: fadJ (Vspart_01061); 3-hydroxyacyl-CoA dehydrogenase / enoyl-CoA hydratase / 3-hydroxybutyryl-CoA epimerase / enoyl-CoA isomerase: fadB (Vspart_03422).
- (3S)-3-Hydroxyadipyl-CoA => 3-Oxoadipyl-CoA. (3S)-3-Hydroxyadipyl-CoA + NAD+ <=> 3-Oxoadipyl-CoA + NADH + H+ (R06941, EC 1.1.1.35). Catalysed by 3-hydroxyacyl-CoA dehydrogenase / enoyl-CoA hydratase / 3-hydroxybutyryl-CoA epimerase: fadJ; 3-hydroxyacyl-CoA dehydrogenase / enoyl-CoA hydratase / 3-hydroxybutyryl-CoA epimerase / enoyl-CoA isomerase: fadB.

[Compounds on the reference map, across all species]
Cyclohexanone; Cyclohexylamine; Cyclohexanol; 2-Hydroxycyclohexan-1-one; N-(6-Aminohexanoyl)-6-aminohexanoate; epsilon-Caprolactone; 3-Oxoadipyl-CoA; 6-Aminohexanoate; Cyclohexylsulfamate; 6-Hydroxyhexan-6-olide; trans-1,2-Cyclohexanediol; 1,8-Diazacyclotetradecane-2,9-dione; Adipate semialdehyde; 6-Hydroxyhexanoic acid; Adipate; Cyclohexane-1,2-dione; epsilon-Caprolactam; Cyclohexane; N-Cyclohexylformamide; Cyclohexyl isocyanide; cis-1,2-Cyclohexanediol; Adipyl-CoA; 5-Carboxy-2-pentenoyl-CoA; (3S)-3-Hydroxyadipyl-CoA; [N-(6-Aminohexanoyl)]n; 6-Aminohexanoate cyclic oligomer

[Related pathways]
- Benzoate degradation
